MapMan bin: Amino acid metabolism > biosynthesis > aspartate family > aspartate-derived amino acids > isoleucine > acetolactate synthase complex > catalytic subunit
Species: Medicago truncatula
Database: MapMan bin assignment (PLAZA 5.0)
Identifier: 4.1.2.2.8.3.1
Parent bin: Amino acid metabolism > biosynthesis > aspartate family > aspartate-derived amino acids > isoleucine > acetolactate synthase complex

Genes assigned to this bin (3):
- Medtr2g013120
- Medtr2g027220
- Medtr3g099190
